# Ormdl1
Organism: Mus musculus (translated from human by orthology)
Identifier: Q921I0
Protein name: ORM1-like protein 1

Regulation collected from pathway and interaction resources:
1. Ar (Androgen receptor) regulates transcription of Ormdl1 [HTRIdb; PMID 20610535]
2. Foxp3 (Forkhead box protein P3) regulates transcription of Ormdl1 [HTRIdb; PMID 20554955]
3. Hif1a (Hypoxia-inducible factor 1-alpha) regulates transcription of Ormdl1 [HTRIdb; PMID 19828020]